MapMan bin: Cellular respiration > glycolysis > cytosolic glycolysis
Species: Beta vulgaris subsp. vulgaris
Database: MapMan bin assignment (MapMan store resource 534)
Identifier: 2.1.1
Parent bin: Cellular respiration > glycolysis
Child terms with annotated genes: Cellular respiration > glycolysis > cytosolic glycolysis > phosphofructokinase activities (5); Cellular respiration > glycolysis > cytosolic glycolysis > fructose-bisphosphate aldolase (FBA) (2); Cellular respiration > glycolysis > cytosolic glycolysis > triose-phosphate isomerase (2); Cellular respiration > glycolysis > cytosolic glycolysis > glyceraldehyde 3-phosphate dehydrogenase activities (3); Cellular respiration > glycolysis > cytosolic glycolysis > phosphoglycerate kinase (1); Cellular respiration > glycolysis > cytosolic glycolysis > phosphoglycerate mutase (1); Cellular respiration > glycolysis > cytosolic glycolysis > enolase (1); Cellular respiration > glycolysis > cytosolic glycolysis > pyruvate kinase (1)

Cellular respiration > glycolysis > cytosolic glycolysis > phosphofructokinase activities (5):
bv1_013570_rfny, bv2_032880_zzcx, bv9_212010_mhum, bv8_185430_exsc, bv8_197870_dtpx

Cellular respiration > glycolysis > cytosolic glycolysis > fructose-bisphosphate aldolase (FBA) (2):
- bv4_091040_cyuu
- bv7_160160_nqkh

Cellular respiration > glycolysis > cytosolic glycolysis > triose-phosphate isomerase (2):
bv2_024780_oacf, bv7_173820_jrwk

Cellular respiration > glycolysis > cytosolic glycolysis > glyceraldehyde 3-phosphate dehydrogenase activities (3):
bv2_031320_ocyf bv6_151550_nzqf bv5_110740_ygnn

Cellular respiration > glycolysis > cytosolic glycolysis > phosphoglycerate kinase (1):
bv2_038140_gczg

Cellular respiration > glycolysis > cytosolic glycolysis > phosphoglycerate mutase (1):
- bv4_083350_jsxg

Cellular respiration > glycolysis > cytosolic glycolysis > enolase (1):
bv7_172900_yjxf

Cellular respiration > glycolysis > cytosolic glycolysis > pyruvate kinase (1):
bv2_034650_iitw
